UMP biosynthesis via de novo pathway in Bacillus benzoevorans

Class: Pyrimidine metabolism. Proteins placed by automatic annotation (unreviewed entries).

Sub-pathway: (S)-dihydroorotate from bicarbonate
Step 1 of 3: carbamoyl-phosphate synthase (glutamine-hydrolyzing) (EC 6.3.5.5); glutaminase (EC 3.5.1.2). Genes: carA (HNR53_000120, A0A7X0LUF6), carA (HNR53_000360, A0A7X0LUP2), carA (HNR53_002857, A0A7X0LW39)
  hydrogencarbonate + L-glutamine + 2 ATP + H2O = carbamoyl phosphate + L-glutamate + 2 ADP + phosphate + 2 H(+) [RHEA:18633]
  L-glutamine + H2O = L-glutamate + NH4(+) [RHEA:15889]
Step 1 of 3: carbamoyl-phosphate synthase (glutamine-hydrolyzing) (EC 6.3.5.5); carbamoyl-phosphate synthase (ammonia) (EC 6.3.4.16). Genes: carB (HNR53_000121, A0A7X0LTI8), carB (HNR53_000361, A0A7X0LTR5)
  hydrogencarbonate + L-glutamine + 2 ATP + H2O = carbamoyl phosphate + L-glutamate + 2 ADP + phosphate + 2 H(+) [RHEA:18633]
  hydrogencarbonate + NH4(+) + 2 ATP = carbamoyl phosphate + 2 ADP + phosphate + 2 H(+) [RHEA:18029]
Step 2 of 3: aspartate carbamoyltransferase (EC 2.1.3.2). Genes: pyrB (HNR53_000358, A0A7X0LTT9)
  carbamoyl phosphate + L-aspartate = N-carbamoyl-L-aspartate + phosphate + H(+) [RHEA:20013]
Step 3 of 3: dihydroorotase (EC 3.5.2.3). Genes: pyrC (HNR53_000359, A0A7X0LTC7)
  (S)-dihydroorotate + H2O = N-carbamoyl-L-aspartate + H(+) [RHEA:24296]

Sub-pathway: orotate from (S)-dihydroorotate (NAD(+) route)
Step 1 of 1: dihydroorotate dehydrogenase (NAD(+)) (EC 1.3.1.14). Genes: pyrD (HNR53_000363, A0A7X0HMY7)
  (S)-dihydroorotate + NAD(+) = orotate + NADH + H(+) [RHEA:13513]
  (S)-dihydroorotate + A = orotate + AH2 [RHEA:18073]

Sub-pathway: UMP from orotate
Step 1 of 2: orotate phosphoribosyltransferase (EC 2.4.2.10). Genes: pyrE (HNR53_000365, A0A7X0HQ80)
  orotidine 5'-phosphate + diphosphate = orotate + 5-phospho-alpha-D-ribose 1-diphosphate [RHEA:10380]
Step 2 of 2: orotidine-5'-phosphate decarboxylase (EC 4.1.1.23). Genes: pyrF (HNR53_000364, A0A7X0HNB9)
  orotidine 5'-phosphate + H(+) = UMP + CO2 [RHEA:11596]

Not placed at a step:
Other members. Genes: pyrK (HNR53_000362, A0A7X0LUZ7)
